Pathway: Cyanoamino acid metabolism - Neisseria perflava
KEGG pathway npf00460
Organism: Neisseria perflava (Prokaryotes > Bacteria > Betaproteobacteria > Neisseria)
Genes are placed on KEGG's reference pathway by orthology. The organism may not use every step.
Class: Metabolism > Metabolism of other amino acids

Reactions:
- L-Asparagine => L-Aspartate. L-Asparagine + H2O <=> L-Aspartate + Ammonia (R00485, EC 3.5.1.1). Catalysed by L-asparaginase: LPB400_04485.
- 3-Cyano-L-alanine => gamma-Glutamyl-beta-cyanoalanine. 3-Cyano-L-alanine + L-Glutamate <=> gamma-Glutamyl-beta-cyanoalanine + H2O (R03970, EC 2.3.2.2). Catalysed by gamma-glutamyltranspeptidase / glutathione hydrolase: ggt (LPB400_01805).
- 3-Aminopropiononitrile => gamma-Glutamyl-beta-aminopropiononitrile. 3-Aminopropiononitrile + L-Glutamate <=> gamma-Glutamyl-beta-aminopropiononitrile + H2O (R03971, EC 2.3.2.2). Catalysed by gamma-glutamyltranspeptidase / glutathione hydrolase: ggt.
- Glycine <=> L-Serine. 5,10-Methylenetetrahydrofolate + Glycine + H2O <=> Tetrahydrofolate + L-Serine (R00945, EC 2.1.2.1). Catalysed by glycine hydroxymethyltransferase: LPB400_05955.
